# Protein homeostasis > ubiquitin-proteasome system > membrane-associated protein degradation > ER-associated protein degradation (ERAD) > HRD1 E3 ubiquitin ligase complex > associated plant-specific component PAWH

Organism: Chenopodium quinoa
Source: MapMan bin assignment (MapMan store resource 546)

Genes assigned to this bin (2):
- aur62007109-ra
- aur62019971-ra

Identifier: 19.2.4.2.1.6
Parent bin: Protein homeostasis > ubiquitin-proteasome system > membrane-associated protein degradation > ER-associated protein degradation (ERAD) > HRD1 E3 ubiquitin ligase complex
